Lipid metabolism > phytosterol biosynthesis > phytosterol glycosylation > UDP-glucose:sterol glucosyltransferase
Lactuca sativa, MapMan bin assignment (PLAZA 5.0)

Identifier: 5.5.3.1
Parent bin: Lipid metabolism > phytosterol biosynthesis > phytosterol glycosylation

Genes assigned to this bin (5):
Lsat_1_v5_gn_5_179681 Lsat_1_v5_gn_6_100401 Lsat_1_v5_gn_6_100521 Lsat_1_v5_gn_8_3181 Lsat_1_v5_gn_9_12700
